# Histidine metabolism - Numenius arquata (Eurasian curlew)
KEGG pathway narq00340
Organism: Numenius arquata (Eurasian curlew) (Eukaryotes > Animals > Birds > other Neoaves)
Derived from the reference map by orthology, which does not show that the pathway is active here.
Only part of this genome's gene assignments is listed here.
Class: Metabolism > Amino acid metabolism

## Histidine degradation, histidine => N-formiminoglutamate => glutamate (module M00045, partly present)
(1) L-Histidine => Urocanate. L-Histidine <=> Urocanate + Ammonia (R01168, EC 4.3.1.3). Catalysed by histidine ammonia-lyase: HAL (141479280).
(2) Urocanate => 4-Imidazolone-5-propanoate. 4-Imidazolone-5-propanoate <=> Urocanate + H2O (R02914, EC 4.2.1.49). Catalysed by urocanate hydratase: UROC1 (141467358).
(3) 4-Imidazolone-5-propanoate => N-Formimino-L-glutamate. 4-Imidazolone-5-propanoate + H2O <=> N-Formimino-L-glutamate (R02288, EC 3.5.2.7). Catalysed by imidazolonepropionase: AMDHD1 (141479485).
(4) N-Formimino-L-glutamate => N-Formyl-L-glutamate. Reaction R02286.
(5) N-Formyl-L-glutamate => L-Glutamate. Reaction R00525.

## Further reactions
- beta-Alanyl-N(pi)-methyl-L-histidine => N(pi)-Methyl-L-histidine. beta-Alanyl-N(pi)-methyl-L-histidine + H2O <=> beta-Alanine + N(pi)-Methyl-L-histidine (R03288, EC 3.4.13.20). Catalysed by beta-Ala-His dipeptidase: CNDP1 (141463751).
- Imidazole-4-acetaldehyde => Imidazole-4-acetate. Imidazole-4-acetaldehyde + NAD+ + H2O <=> Imidazole-4-acetate + NADH + H+ (R04065, EC 1.2.1.3). Catalysed by aldehyde dehydrogenase family 9 member A1: ALDH9A1 (141467188); aldehyde dehydrogenase family 7 member A1: ALDH7A1 (141476891).
- Carnosine => L-Histidine. Carnosine + H2O <=> beta-Alanine + L-Histidine (R01166, EC 3.4.13.18, 3.4.13.20). Catalysed by beta-Ala-His dipeptidase: CNDP1; cytosolic nonspecific dipeptidase: CNDP2 (141463728).
- L-Histidine => Histamine. L-Histidine <=> Histamine + CO2 (R01167, EC 4.1.1.22). Catalysed by histidine decarboxylase: HDC (141469966).
- N-Methylhistamine => Methylimidazole acetaldehyde. N-Methylhistamine + H2O + Oxygen <=> Methylimidazole acetaldehyde + Ammonia + Hydrogen peroxide (R04674, EC 1.4.3.4). Catalysed by monoamine oxidase: 141471894, MAOB (141472159).
- Methylimidazole acetaldehyde => Methylimidazoleacetic acid. Methylimidazole acetaldehyde + NAD+ + H2O <=> Methylimidazoleacetic acid + NADH + H+ (R04996, EC 1.2.1.5). Catalysed by aldehyde dehydrogenase (NAD(P)+): 141465658.
- Carnosine => beta-Alanyl-N(pi)-methyl-L-histidine. S-Adenosyl-L-methionine + Carnosine <=> S-Adenosyl-L-homocysteine + beta-Alanyl-N(pi)-methyl-L-histidine (R02144, EC 2.1.1.22). Catalysed by carnosine N-methyltransferase: CARNMT1 (141477382).
